Target: Q7TRV5
Organism: Mus musculus (translated from human by orthology)
Identifier: Q7TRV5

Regulation collected from pathway and interaction resources:
- Ar (Androgen receptor) regulates transcription of Q7TRV5 [HTRIdb; PMID 20610535]